Organism: Carpinus fangiana
Source: MapMan bin assignment (PLAZA 5.0)

Component MPC1 (1):
Cfa018864

Component MPC2 (2):
Cfa000117, Cfa020280

MapMan bin: Solute transport > carrier-mediated transport > MPC pyruvate carrier complex
Identifier: 24.2.22
Parent bin: Solute transport > carrier-mediated transport
Child terms with annotated genes: Solute transport > carrier-mediated transport > MPC pyruvate carrier complex > component MPC1 (1); Solute transport > carrier-mediated transport > MPC pyruvate carrier complex > component MPC2 (2)
